MapMan bin: External stimuli response > symbiont > symbiosis signalling pathway > NSP1-NSP2 nodulation initiation complex > component NSP2
Species: Carica papaya
Database: MapMan bin assignment (PLAZA 5.0)
Identifier: 26.10.1.6.2
Parent bin: External stimuli response > symbiont > symbiosis signalling pathway > NSP1-NSP2 nodulation initiation complex

Genes assigned to this bin (1):
- Cpa.g.sc36.32
